L-lysine biosynthesis via DAP pathway in Melaminivora alkalimesophila

Class: Amino-acid biosynthesis. Proteins placed by automatic annotation (unreviewed entries).

Sub-pathway: (S)-tetrahydrodipicolinate from L-aspartate
Step 1 of 4: aspartate kinase (EC 2.7.2.4). Genes: DFR36_107114 (A0A317RB87)
  L-aspartate + ATP = 4-phospho-L-aspartate + ADP [RHEA:23776]
Step 2 of 4: aspartate-semialdehyde dehydrogenase (EC 1.2.1.11). Genes: DFR36_105159 (A0A317RCV6)
  L-aspartate 4-semialdehyde + phosphate + NADP(+) = 4-phospho-L-aspartate + NADPH + H(+) [RHEA:24284]
Step 3 of 4: 4-hydroxy-tetrahydrodipicolinate synthase (EC 4.3.3.7). Genes: dapA (DFR36_101277, A0A317RFA3)
  L-aspartate 4-semialdehyde + pyruvate = (2S,4S)-4-hydroxy-2,3,4,5-tetrahydrodipicolinate + H2O + H(+) [RHEA:34171]
Step 4 of 4: 4-hydroxy-tetrahydrodipicolinate reductase (EC 1.17.1.8). Genes: dapB (DFR36_10312, A0A317RBN1)
  (S)-2,3,4,5-tetrahydrodipicolinate + NAD(+) + H2O = (2S,4S)-4-hydroxy-2,3,4,5-tetrahydrodipicolinate + NADH + H(+) [RHEA:35323]
  (S)-2,3,4,5-tetrahydrodipicolinate + NADP(+) + H2O = (2S,4S)-4-hydroxy-2,3,4,5-tetrahydrodipicolinate + NADPH + H(+) [RHEA:35331]

Sub-pathway: DL-2,6-diaminopimelate from (S)-tetrahydrodipicolinate
Step 1 of 1: diaminopimelate dehydrogenase (EC 1.4.1.16). Genes: DFR36_10795 (A0A317RBN6)
  meso-2,6-diaminopimelate + NADP(+) + H2O = (S)-2-amino-6-oxoheptanedioate + NH4(+) + NADPH + H(+) [RHEA:13561]

Sub-pathway: L-lysine from DL-2,6-diaminopimelate
Step 1 of 1: diaminopimelate decarboxylase (EC 4.1.1.20). Genes: lysA (DFR36_10130, A0A317REL5)
  meso-2,6-diaminopimelate + H(+) = L-lysine + CO2 [RHEA:15101]
